L-isoleucine biosynthesis in Providencia stuartii

Class: Amino-acid biosynthesis. Proteins placed by automatic annotation (unreviewed entries).

Sub-pathway: L-isoleucine from 2-oxobutanoate
Step 1 of 4: acetolactate synthase (EC 2.2.1.6). Genes: A3Q29_19615 (A0A1S1HNC3), A3Q29_18420 (A0A1S1HPF0), A3Q29_18415 (A0A1S1HQ98), A3Q29_12660 (A0A1S1HTN5), ilvH (A3Q29_12665, A0A1S1HW76)
  2 pyruvate + H(+) = (2S)-2-acetolactate + CO2 [RHEA:25249]
Step 2 of 4: ketol-acid reductoisomerase (NADP(+)) (EC 1.1.1.86); ketol-acid reductoisomerase [NAD(P)(+)] (EC 1.1.1.383). Genes: ilvC (A3Q29_19645, A0A1S1HN42)
  (2R)-2,3-dihydroxy-3-methylbutanoate + NADP(+) = (2S)-2-acetolactate + NADPH + H(+) [RHEA:22068]
  (2R,3R)-2,3-dihydroxy-3-methylpentanoate + NADP(+) = (S)-2-ethyl-2-hydroxy-3-oxobutanoate + NADPH + H(+) [RHEA:13493]
Step 3 of 4: dihydroxy-acid dehydratase (EC 4.2.1.9). Genes: ilvD (A3Q29_19630, A0A1S1HP31)
  (2R,3R)-2,3-dihydroxy-3-methylpentanoate = (S)-3-methyl-2-oxopentanoate + H2O [RHEA:27694]
  (2R)-2,3-dihydroxy-3-methylbutanoate = 3-methyl-2-oxobutanoate + H2O [RHEA:24809]
Step 4 of 4: branched-chain-amino-acid transaminase (EC 2.6.1.42). Genes: ilvE (A3Q29_19625, A0A1S1HQW3)
  L-isoleucine + 2-oxoglutarate = (S)-3-methyl-2-oxopentanoate + L-glutamate [RHEA:24801]
  L-valine + 2-oxoglutarate = 3-methyl-2-oxobutanoate + L-glutamate [RHEA:24813]
  L-leucine + 2-oxoglutarate = 4-methyl-2-oxopentanoate + L-glutamate [RHEA:18321]
